Pyruvate fermentation in Paraoerskovia marina

Class: Fermentation. Proteins placed by automatic annotation (unreviewed entries).

Sub-pathway: formate from pyruvate
Step 1 of 1: formate C-acetyltransferase (EC 2.3.1.54). Genes: SAMN04489860_1606 (A0A1H1SEG2)
  formate + acetyl-CoA = pyruvate + CoA [RHEA:11844]
